Glycolysis / Gluconeogenesis in Aneurinibacillus migulanus DSM 2895
Subsystem of EMBL GEMs Aneurinibacillus migulanus DSM 2895, a genome-scale metabolic model of Aneurinibacillus migulanus DSM 2895. It holds 19 reactions and 25 genes.
The model file names no subsystems; reactions are grouped by the subsystem or pathway that their identifiers have in BiGG, VMH, KEGG or MetaCyc, so a group may be only a fragment of its pathway.

1. Alcohol dehydrogenase (ethanol, NADP), EC 1.1.1.1, 1.1.1.184, 1.1.1.2
   Ethanol + NADP+ <=> Acetaldehyde + H+ + NADPH  (cytosol)
   Genes: AF333_RS19160 [WP_043063366_1]

2. Enolase, EC 4.2.1.11
   D-Glycerate 2-phosphate <=> H2O + Phosphoenolpyruvate  (cytosol)
   Genes: eno [WP_043068449_1]

3. Pyruvate kinase, EC 2.7.1.40
   ADP + H+ + Phosphoenolpyruvate => ATP + Pyruvate  (cytosol)
   Genes: pyk [WP_043068707_1]

4. Pyruvate dehydrogenase, EC 2.3.1.12
   CoA + NAD+ + Pyruvate => Acetyl-CoA + CO2 + NADH  (cytosol)
   Genes: (AF333_RS07415 [WP_043065524_1] and AF333_RS07420 [WP_043065525_1] and lpdA [WP_043065526_1]) or (WP_043065523.1 and AF333_RS07415 [WP_043065524_1] and AF333_RS07420 [WP_043065525_1] and lpdA [WP_043065526_1])

5. Pyruvate-ferredoxin oxidoreductase, EC 1.2.7.1, 1.2.7.11
   CoA + Pyruvate + 2 Oxidized ferredoxin => Acetyl-CoA + CO2 + H+ + 2 Reduced ferredoxin  (cytosol)

6. Phosphoenolpyruvate synthase, EC 2.7.9.2
   ATP + H2O + Pyruvate => AMP + 2 H+ + Phosphoenolpyruvate + Phosphate  (cytosol)
   Genes: ppsA [WP_043065176_1] or AF333_RS01775 [WP_043066457_1]

7. Glycine-cleavage complex, EC 1.8.1.4
   NAD+ + Dihydrolipolprotein => H+ + NADH + Lipoylprotein  (cytosol)
   Genes: lpdA [WP_043065526_1]

8. Hexokinase (D-glucose:ATP), EC 2.7.1.2
   ATP + D-Glucose => ADP + D-Glucose 6-phosphate + H+  (cytosol)
   Genes: AF333_RS11525 [WP_043064442_1] or AF333_RS24945 [WP_043068116_1]

9. Glucose-6-phosphate isomerase, EC 5.3.1.9
   D-Glucose 6-phosphate <=> D-Fructose 6-phosphate  (cytosol)
   Genes: AF333_RS21380 [WP_043066853_1]

10. Phosphofructokinase, EC 2.7.1.11
   ATP + D-Fructose 6-phosphate => ADP + D-Fructose 1,6-bisphosphate + H+  (cytosol)
   Genes: pfkA [WP_043068304_1]

11. Fructose-bisphosphate aldolase, EC 4.1.2.13
   D-Fructose 1,6-bisphosphate <=> Dihydroxyacetone phosphate + Glyceraldehyde 3-phosphate  (cytosol)
   Genes: AF333_RS21815 [WP_043067005_1] or fba [WP_043067529_1] or AF333_RS01155 [WP_043068682_1]

12. Triose-phosphate isomerase, EC 5.3.1.1
   Dihydroxyacetone phosphate <=> Glyceraldehyde 3-phosphate  (cytosol)
   Genes: tpiA [WP_043068447_1]

13. Glyceraldehyde-3-phosphate dehydrogenase, EC 1.2.1.59
   Glyceraldehyde 3-phosphate + NAD+ + Phosphate <=> 3-Phospho-D-glyceroyl phosphate + H+ + NADH  (cytosol)
   Genes: AF333_RS00845 [WP_043063807_1] or WP_043068445.1

14. Glyceraldehyde-3-phosphate dehydrogenase (NAD(P)+) (phosphorylating), EC 1.2.1.59
   3-Phospho-D-glyceroyl phosphate + H+ + NADPH => Glyceraldehyde 3-phosphate + NADP+ + Phosphate  (cytosol)
   Genes: AF333_RS00845 [WP_043063807_1]

15. Fructose-bisphosphatase, EC 3.1.3.11
   D-Fructose 1,6-bisphosphate + H2O => D-Fructose 6-phosphate + Phosphate  (cytosol)
   Genes: glpX [WP_043067532_1]

16. Phosphoglycerate mutase, EC 5.4.2.12
   D-Glycerate 2-phosphate <=> 3-Phospho-D-glycerate  (cytosol)
   Genes: AF333_RS11220 [WP_043064490_1] or WP_080787658.1 or WP_080787936.1

17. Glycogen phosphorylase
   Glycogen + Phosphate => D-Glucose 1-phosphate  (cytosol)

18. Glucose-1-phosphate adenylyltransferase, EC 2.7.7.27
   ATP + D-Glucose 1-phosphate + H+ => ADPglucose + Diphosphate  (cytosol)
   Genes: galU [WP_043066866_1]

19. Glycogen synthase (ADPGlc), EC 2.4.1.21
   ADPglucose => ADP + Glycogen + H+  (cytosol)
   Genes: bshA [WP_043067898_1]

Genes: AF333_RS19160, eno, AF333_RS21815, fba, AF333_RS01155, glpX, AF333_RS00845, WP_043068445.1, lpdA, bshA, galU, AF333_RS11525, AF333_RS24945, AF333_RS07415, AF333_RS07420, WP_043065523.1, pfkA, AF333_RS21380, AF333_RS11220, WP_080787658.1, WP_080787936.1, ppsA, AF333_RS01775, pyk, tpiA